# Amino acid metabolism > biosynthesis > glutamate family > glutamate-derived amino acids

Organism: Micromonas commoda
Source: MapMan bin assignment (PLAZA 5.0)

Amino acid metabolism > biosynthesis > glutamate family > glutamate-derived amino acids > ornithine (6):
- MCO07G613
- MCO12G058
- MCO12G245
- MCO12G331
- MCO14G281
- MCO14G482

Amino acid metabolism > biosynthesis > glutamate family > glutamate-derived amino acids > arginine (5):
- MCO01G430
- MCO05G701
- MCO07G210
- MCO08G094
- MCO11G430

Amino acid metabolism > biosynthesis > glutamate family > glutamate-derived amino acids > proline (6):
- MCO10G161
- MCO05G631
- MCO10G085
- MCO12G375
- MCO15G296
- MCO04G012

Identifier: 4.1.1.1
Parent bin: Amino acid metabolism > biosynthesis > glutamate family
Child terms with annotated genes: Amino acid metabolism > biosynthesis > glutamate family > glutamate-derived amino acids > ornithine (6); Amino acid metabolism > biosynthesis > glutamate family > glutamate-derived amino acids > arginine (5); Amino acid metabolism > biosynthesis > glutamate family > glutamate-derived amino acids > proline (6)
